Pyruvate metabolism in Bacillus licheniformis ERR2230161
Subsystem of AGORA2 Bacillus licheniformis ERR2230161, a genome-scale metabolic model of Bacillus licheniformis ERR2230161, version 2.01. It holds 18 reactions and 26 genes.

1. aldehyde dehydrogenase (aminoacetaldehyde, nad[c]) (AACGLYDH), EC 1.2.1.3
   Aminoacetaldehyde + H2O + NAD+ <-> Glycine + 2 H+ + NADH  (cytosol)
   Genes: ERR2230161.contigs.RAST.CDS.4530 or ERR2230161.contigs.RAST.CDS.1244 or ERR2230161.contigs.RAST.CDS.2001

2. acetaldehyde dehydrogenase (acetylating) (ACALD), EC 1.2.1.10
   Acetaldehyde + CoA + NAD+ <-> Acetyl-CoA + H+ + NADH  (cytosol)
   Genes: ERR2230161.contigs.RAST.CDS.1543

3. Acetyl-CoA:carbon-dioxide ligase (ADP-forming) (ACCOACL), EC 6.4.1.2
   Acetyl-CoA + Carboxybiotin-carboxyl-carrier protein -> Holocarboxylase (biotin covalent bound to Lys residue of apoC) + Malonyl-CoA  (cytosol)
   Genes: (ERR2230161.contigs.RAST.CDS.3515 or ERR2230161.contigs.RAST.CDS.2445) and (ERR2230161.contigs.RAST.CDS.3515 or ERR2230161.contigs.RAST.CDS.2444)

4. phosphotransacetylase (PTAr), EC 2.3.1.8
   Acetyl-CoA + phosphate <-> Acetyl phosphate + CoA  (cytosol)
   Genes: ERR2230161.contigs.RAST.CDS.4515

5. acetate kinase (ACKr), EC 2.7.2.1
   Acetate + ATP <-> Acetyl phosphate + ADP  (cytosol)
   Genes: ERR2230161.contigs.RAST.CDS.2462

6. acylphosphatase (2) (ACYP_2), EC 3.6.1.7
   Acetyl phosphate + H2O -> Acetate + H+ + phosphate  (cytosol)
   Genes: ERR2230161.contigs.RAST.CDS.1283

7. acetoin dehydrogenase (ACTD), EC 1.1.1.5
   (R)-Acetoin + NAD+ -> Diacetyl + H+ + NADH  (cytosol)
   Genes: ERR2230161.contigs.RAST.CDS.1025

8. 2-Oxogluterate synthase (AKGS), EC 1.2.4.2, 1.8.1.4, 2.3.1.61
   CO2 + NADH + Succinyl-CoA -> 2-Oxoglutarate + CoA + NAD+  (cytosol)
   Genes: ERR2230161.contigs.RAST.CDS.2012 or ERR2230161.contigs.RAST.CDS.2011

9. alcohol dehydrogenase (glycerol) (ALCD19), EC 1.1.1.1
   D-Glyceraldehyde + H+ + NADH <-> Glycerol + NAD+  (cytosol)
   Genes: ERR2230161.contigs.RAST.CDS.886 or ERR2230161.contigs.RAST.CDS.990 or ERR2230161.contigs.RAST.CDS.4105 or ERR2230161.contigs.RAST.CDS.1543 or ERR2230161.contigs.RAST.CDS.367

10. alcohol dehydrogenase (butanol) (ALCD4), EC 1.1.1.-
   butanol + NAD+ <-> Butanal + H+ + NADH  (cytosol)
   Genes: (ERR2230161.contigs.RAST.CDS.2311 or ERR2230161.contigs.RAST.CDS.1397) and unknown gene

11. Lactaldehyde Dehydrogenase (LCADi), EC 1.2.1.22
   H2O + (S)-lactaldehyde + NAD+ -> 2 H+ + L-lactate + NADH  (cytosol)
   Genes: ERR2230161.contigs.RAST.CDS.4007 and ERR2230161.contigs.RAST.CDS.4007

12. L-Lactate dehydrogenase, irreversible (L_LACD)
   2 Ferricytochrome c + L-lactate -> 2 Ferrocytochrome C + 2 H+ + Pyruvate  (cytosol)
   Genes: ERR2230161.contigs.RAST.CDS.1722

13. pyruvate formate lyase (PFL), EC 2.3.1.54
   CoA + Pyruvate -> Acetyl-CoA + Formate  (cytosol)
   Genes: ERR2230161.contigs.RAST.CDS.952 or ERR2230161.contigs.RAST.CDS.953

14. pyruvate oxidase (POX), EC 1.2.2.2
   H2O + Pyruvate + Ubiquinone-8 -> Acetate + CO2 + Ubiquinol-8  (cytosol)
   Genes: ERR2230161.contigs.RAST.CDS.1301

15. L-Lactate dehydrogenase (ubiquinone) (L_LACD2), EC 1.1.2.3
   L-lactate + Ubiquinone-8 -> Pyruvate + Ubiquinol-8  (cytosol)
   Genes: ERR2230161.contigs.RAST.CDS.1722

16. L-Lactate dehydrogenase (menaquinone) (L_LACD3), EC 1.1.2.3
   L-lactate + Menaquinone 8 -> Menaquinol 8 + Pyruvate  (cytosol)
   Genes: ERR2230161.contigs.RAST.CDS.1722

17. Malic Enzyme (NADP) (ME2), EC 1.1.1.40
   L-malate + NADP+ -> CO2 + NADPH + Pyruvate  (cytosol)
   Genes: ERR2230161.contigs.RAST.CDS.2446

18. Methylglyoxal Synthase (MGSA), EC 4.2.3.3
   Dihydroxyacetone phosphate -> methylglyoxal + phosphate  (cytosol)
   Genes: ERR2230161.contigs.RAST.CDS.2151

Genes: ERR2230161.contigs.RAST.CDS.4530, ERR2230161.contigs.RAST.CDS.1244, ERR2230161.contigs.RAST.CDS.2001, ERR2230161.contigs.RAST.CDS.1543, ERR2230161.contigs.RAST.CDS.3515, ERR2230161.contigs.RAST.CDS.2445, ERR2230161.contigs.RAST.CDS.2444, ERR2230161.contigs.RAST.CDS.2462, ERR2230161.contigs.RAST.CDS.1025, ERR2230161.contigs.RAST.CDS.1283, ERR2230161.contigs.RAST.CDS.2012, ERR2230161.contigs.RAST.CDS.2011, ERR2230161.contigs.RAST.CDS.886, ERR2230161.contigs.RAST.CDS.990, ERR2230161.contigs.RAST.CDS.4105, ERR2230161.contigs.RAST.CDS.367, ERR2230161.contigs.RAST.CDS.2311, ERR2230161.contigs.RAST.CDS.1397, ERR2230161.contigs.RAST.CDS.4007, ERR2230161.contigs.RAST.CDS.1722, ERR2230161.contigs.RAST.CDS.2446, ERR2230161.contigs.RAST.CDS.2151, ERR2230161.contigs.RAST.CDS.952, ERR2230161.contigs.RAST.CDS.953, ERR2230161.contigs.RAST.CDS.1301, ERR2230161.contigs.RAST.CDS.4515